# Type I polyketide structures - Streptomyces reticuli
KEGG pathway srw01052
Organism: Streptomyces reticuli (Prokaryotes > Bacteria > Actinomycetota > Streptomyces)
Derived from the reference map by orthology, which does not show that the pathway is active here.
Class: Metabolism > Metabolism of terpenoids and polyketides

[Genes]
- rifF (TUE45_00075): Proansamycin X synthase [K15466]
- rifF (TUE45_pSRc_0202): Proansamycin X synthase [K15466]
- lodB (TUE45_00076): Putative FAD-dependent oxidoreductase LodB [K16033]
- eryA_1 (TUE45_00070): Erythronolide synthase, modules 1 and 2 [K15670; EC 6.2.1.74]
- eryA_2 (TUE45_00071): Erythronolide synthase, modules 3 and 4 [K15671]
- eryA_3 (TUE45_00072): Erythronolide synthase, modules 3 and 4 [K15671]
- eryA_1 (TUE45_pSRc_0203): Erythronolide synthase, modules 3 and 4 [K15671]
- eryA_4 (TUE45_00074): Erythronolide synthase, modules 3 and 4 [K15673]
- mhpA_1 (TUE45_00084): 3-(3-hydroxy-phenyl)propionate/3-hydroxycinnamic acid hydroxylase [K16022]
- mhpA (TUE45_pSRc_0218): 3-(3-hydroxy-phenyl)propionate/3-hydroxycinnamic acid hydroxylase [K16022]
